Pentose phosphate pathway in Photobacterium phosphoreum
Subsystem of Photobacterium_phosphoreum_A38_bc82__testmultiplegenomes.RAST.fbamodel (TheMEMOLab/SalmonMicrobialGenomeAtlas_SMGA), a genome-scale metabolic model of Photobacterium phosphoreum. It holds 14 reactions and 16 genes.
The model file names no subsystems; reactions are grouped by the subsystem or pathway that their identifiers have in BiGG, VMH, KEGG or MetaCyc, so a group may be only a fragment of its pathway.

1. ATP:2-dehydro-3-deoxy-D-gluconate 6-phosphotransferase, EC 2.7.1.178, 2.7.1.45
   ATP + 2-keto-3-deoxygluconate => ADP + H+ + 2-Keto-3-deoxy-6-phosphogluconate  (cytosol_0)
   Genes: Photobacterium_phosphoreum_A38_bc82__testmultiplegenomes.RAST.CDS.3575 or Photobacterium_phosphoreum_A38_bc82__testmultiplegenomes.RAST.CDS.250

2. 2 dehydro 3 deoxy D gluconate 6 phosphate D glyceraldehyde 3 phosphate lyase, EC 4.1.2.-, 4.1.2.14
   2-Keto-3-deoxy-6-phosphogluconate => Pyruvate + Glyceraldehyde3-phosphate  (cytosol_0)
   Genes: Photobacterium_phosphoreum_A38_bc82__testmultiplegenomes.RAST.CDS.3577

3. sedoheptulose 7 phosphate D glyceraldehyde 3 phosphate glyceronetransferase, EC 2.2.1.2
   Glyceraldehyde3-phosphate + Sedoheptulose7-phosphate <=> D-fructose-6-phosphate + D-Erythrose4-phosphate  (cytosol_0)
   Genes: Photobacterium_phosphoreum_A38_bc82__testmultiplegenomes.RAST.CDS.4762

4. Sedoheptulose 7 phosphate D glyceraldehyde 3 phosphate glycolaldehyde transferase, EC 2.2.1.1
   Glyceraldehyde3-phosphate + Sedoheptulose7-phosphate <=> ribose-5-phosphate + D-Xylulose5-phosphate  (cytosol_0)
   Genes: Photobacterium_phosphoreum_A38_bc82__testmultiplegenomes.RAST.CDS.2941 or Photobacterium_phosphoreum_A38_bc82__testmultiplegenomes.RAST.CDS.2940 or Photobacterium_phosphoreum_A38_bc82__testmultiplegenomes.RAST.CDS.4763

5. D ribose 5 phosphate aldose ketose isomerase, EC 5.3.1.6
   ribose-5-phosphate <=> D-Ribulose5-phosphate  (cytosol_0)
   Genes: Photobacterium_phosphoreum_A38_bc82__testmultiplegenomes.RAST.CDS.2960

6. D-Ribulose-5-phosphate 3-epimerase, EC 5.1.3.1
   D-Ribulose5-phosphate <=> D-Xylulose5-phosphate  (cytosol_0)
   Genes: Photobacterium_phosphoreum_A38_bc82__testmultiplegenomes.RAST.CDS.2687

7. ATP D ribose 5 phosphate diphosphotransferase, EC 2.7.6.1
   ATP + ribose-5-phosphate <=> AMP + H+ + PRPP  (cytosol_0)
   Genes: Photobacterium_phosphoreum_A38_bc82__testmultiplegenomes.RAST.CDS.3203

8. D-Ribose 1,5-phosphomutase, EC 5.4.2.2, 5.4.2.7
   Ribose 1-phosphate <=> ribose-5-phosphate  (cytosol_0)
   Genes: Photobacterium_phosphoreum_A38_bc82__testmultiplegenomes.RAST.CDS.1828

9. 2 deoxy D ribose 5 phosphate acetaldehyde lyase D glyceraldehyde 3 phosphate forming, EC 4.1.2.4
   deoxyribose-5-phosphate <=> Acetaldehyde + Glyceraldehyde3-phosphate  (cytosol_0)
   Genes: Photobacterium_phosphoreum_A38_bc82__testmultiplegenomes.RAST.CDS.1831

10. 6-Phospho-D-glucono-1,5-lactone lactonohydrolase, EC 3.1.1.31
   H2O + 6-phospho-D-glucono-1-5-lactone => H+ + 6-Phospho-D-gluconate  (cytosol_0)
   Genes: Photobacterium_phosphoreum_A38_bc82__testmultiplegenomes.RAST.CDS.334

11. 6-Phospho-D-gluconate:NADP+ 2-oxidoreductase (decarboxylating), EC 1.1.1.351, 1.1.1.44
   NADP + 6-Phospho-D-gluconate => NADPH + CO2 + D-Ribulose5-phosphate  (cytosol_0)
   Genes: Photobacterium_phosphoreum_A38_bc82__testmultiplegenomes.RAST.CDS.335 or Photobacterium_phosphoreum_A38_bc82__testmultiplegenomes.RAST.CDS.335

12. ATP:D-ribose 5-phosphotransferase, EC 2.7.1.15
   ATP + D-Ribose => ADP + H+ + ribose-5-phosphate  (cytosol_0)
   Genes: Photobacterium_phosphoreum_A38_bc82__testmultiplegenomes.RAST.CDS.3563 or Photobacterium_phosphoreum_A38_bc82__testmultiplegenomes.RAST.CDS.3562

13. 2-Deoxy-D-ribose 1-phosphate 1,5-phosphomutase, EC 5.4.2.7
   deoxyribose-1-phosphate <=> deoxyribose-5-phosphate  (cytosol_0)
   Genes: Photobacterium_phosphoreum_A38_bc82__testmultiplegenomes.RAST.CDS.1828

14. Deoxyribokinase, EC 2.7.1.15
   ADP + H+ + deoxyribose-5-phosphate <=> ATP + Thyminose  (cytosol_0)
   Genes: Photobacterium_phosphoreum_A38_bc82__testmultiplegenomes.RAST.CDS.3563 or Photobacterium_phosphoreum_A38_bc82__testmultiplegenomes.RAST.CDS.3562